One subsystem of EMBL GEMs Roseivivax halodurans JCM 10272, a genome-scale metabolic model of Roseivivax halodurans JCM 10272: 6 reactions and 3 genes.
The model file names no subsystems; reactions are grouped by the subsystem or pathway that their identifiers have in BiGG, VMH, KEGG or MetaCyc, so a group may be only a fragment of its pathway.

- Acetyl-CoA + Decanoyl CoA <=> 3-Oxododecanoyl-CoA + Coenzyme A in the cytosol. Acetyl CoA C acyltransferase  decanoyl CoA (EC 2.3.1.16), no gene assigned.
- Acetyl-CoA + Dodecanoyl CoA n C120CoA <=> 3-Oxotetradecanoyl-CoA + Coenzyme A in the cytosol. Acetyl CoA C acyltransferase  dodecanoyl CoA, no gene assigned.
- O2 + 2 2-Methylbutanoyl-CoA => 2 H2O + 2 Trans-2-Methylbut-2-enoyl-CoA in the cytosol. Acyl CoA dehydrogenase  2 methylbutnoyl CoA (EC 1.3.99.2), encoded by WP_037257409.1.
- Nicotinamide adenine dinucleotide + Decanoyl CoA <=> Trans-Dec-2-enoyl-CoA + H+ + Nicotinamide adenine dinucleotide - reduced in the cytosol. Acyl CoA dehydrogenase  decanoyl CoA (EC 1.1.1, 1.3.99.3), encoded by WP_037257409.1.
- Nicotinamide adenine dinucleotide + Dodecanoyl CoA n C120CoA <=> H+ + Nicotinamide adenine dinucleotide - reduced + Trans Dodec 2 enoyl CoA in the cytosol. Acyl CoA dehydrogenase  dodecanoyl CoA, encoded by WP_037257409.1.
- Acetyl-CoA + 17 H+ + 6 Malonyl-CoA + 12 Nicotinamide adenine dinucleotide phosphate - reduced => 6 CO2 + 7 Coenzyme A + 5 H2O + 12 Nicotinamide adenine dinucleotide phosphate + Tetradecanoate (n-C14:0) in the cytosol. B-ketoacyl synthetase (n-C14:0) (EC 2.3.1.41), encoded by WP_037261990.1 and WP_037262846.1.

Genes: WP_037257409.1, WP_037261990.1, WP_037262846.1

Subsystem: Lipids